# Folate transport and metabolism - Chelonus insularis
KEGG pathway cins04981
Organism: Chelonus insularis (Eukaryotes > Animals > Insects > Hymenoptera)
Derived from the reference map by orthology, which does not show that the pathway is active here.
Class: Organismal Systems > Digestive system

[Genes]
  118064246: proton-coupled folate transporter-like [K14613]
  118069902: LOW QUALITY PROTEIN: 5-formyltetrahydrofolate cyclo-ligase-like [K01934; EC 6.3.3.2]
  118071380: 5-formyltetrahydrofolate cyclo-ligase-like [K01934; EC 6.3.3.2]
  pug (118068204): C-1-tetrahydrofolate synthase, cytoplasmic isoform X1 [K00288; EC 1.5.1.5, 3.5.4.9, 6.3.4.3]
  MRP (118073367): multidrug resistance-associated protein 1 isoform X1 [K05665; EC 7.6.2.3]
  E23 (118073257): ABC transporter G family member 9 [K05681]
  Fpgs1 (118072354): folylpolyglutamate synthase, mitochondrial isoform X1 [K01930; EC 6.3.2.17]
  Dhfr (118067574): dihydrofolate reductase isoform X1 [K00287; EC 1.5.1.3]
  Shmt (118071420): serine hydroxymethyltransferase, cytosolic isoform X1 [K00600; EC 2.1.2.1]
  Ts (118073611): thymidylate synthase [K00560; EC 2.1.1.45]
  118066635: multidrug resistance-associated protein 4-like [K05673]
  118068524: probable multidrug resistance-associated protein lethal(2)03659 isoform X1 [K05673]
  118068789: probable multidrug resistance-associated protein lethal(2)03659 isoform X1 [K05673]
  118068919: probable multidrug resistance-associated protein lethal(2)03659 [K05673]
  118073589: probable multidrug resistance-associated protein lethal(2)03659 [K05673]
  118065754: homocysteine S-methyltransferase-like [K00547; EC 2.1.1.10]
  118065756: homocysteine S-methyltransferase YbgG-like [K00547; EC 2.1.1.10]
